Organism: Candidatus Pelagibacter giovannonii. Proteins placed by automatic annotation (unreviewed entries).

Member: ribonucleoside-diphosphate reductase (EC 1.17.4.1). Genes: E5R92_00220 (A0A6H1PZY5), E5R92_00215 (A0A6H1Q0B2)
  a 2'-deoxyribonucleoside 5'-diphosphate + [thioredoxin]-disulfide + H2O = a ribonucleoside 5'-diphosphate + [thioredoxin]-dithiol [RHEA:23252]

Pathway: DNA replication (genetic information processing) in Candidatus Pelagibacter giovannonii.
